IMP biosynthesis via de novo pathway in Luteibaculum oceani

Class: Purine metabolism. Proteins placed by automatic annotation (unreviewed entries).

Sub-pathway: IMP from 5-formamido-1-(5-phospho-D-ribosyl)imidazole-4-carboxamide
Step 1 of 1: IMP cyclohydrolase (EC 3.5.4.10); phosphoribosylaminoimidazolecarboxamide formyltransferase (EC 2.1.2.3). Genes: purH (FRX97_11550, A0A5C6UX85)
  IMP + H2O = 5-formamido-1-(5-phospho-D-ribosyl)imidazole-4-carboxamide [RHEA:18445]
  (6R)-10-formyltetrahydrofolate + 5-amino-1-(5-phospho-beta-D-ribosyl)imidazole-4-carboxamide = 5-formamido-1-(5-phospho-D-ribosyl)imidazole-4-carboxamide + (6S)-5,6,7,8-tetrahydrofolate [RHEA:22192]

Sub-pathway: N(1)-(5-phospho-D-ribosyl)glycinamide from 5-phospho-alpha-D-ribose 1-diphosphate
Step 2 of 2: phosphoribosylamine--glycine ligase (EC 6.3.4.13). Genes: purD (FRX97_00810, A0A5C6VKJ7)
  5-phospho-beta-D-ribosylamine + glycine + ATP = N(1)-(5-phospho-beta-D-ribosyl)glycinamide + ADP + phosphate + H(+) [RHEA:17453]

Sub-pathway: N(2)-formyl-N(1)-(5-phospho-D-ribosyl)glycinamide from N(1)-(5-phospho-D-ribosyl)glycinamide (10-formyl THF route)
Step 1 of 1: phosphoribosylglycinamide formyltransferase 1 (EC 2.1.2.2). Genes: purN (FRX97_01900, A0A5C6VIW8)
  N(1)-(5-phospho-beta-D-ribosyl)glycinamide + (6R)-10-formyltetrahydrofolate = N(2)-formyl-N(1)-(5-phospho-beta-D-ribosyl)glycinamide + (6S)-5,6,7,8-tetrahydrofolate + H(+) [RHEA:15053]

Sub-pathway: N(2)-formyl-N(1)-(5-phospho-D-ribosyl)glycinamide from N(1)-(5-phospho-D-ribosyl)glycinamide (formate route)
Step 1 of 1: phosphoribosylglycinamide formyltransferase 2 (EC 6.3.1.21). Genes: purT (FRX97_07285, A0A5C6V4S0)
  N(1)-(5-phospho-beta-D-ribosyl)glycinamide + formate + ATP = N(2)-formyl-N(1)-(5-phospho-beta-D-ribosyl)glycinamide + ADP + phosphate + H(+) [RHEA:24829]

Sub-pathway: 5-amino-1-(5-phospho-D-ribosyl)imidazole from N(2)-formyl-N(1)-(5-phospho-D-ribosyl)glycinamide
Step 1 of 2: phosphoribosylformylglycinamidine synthase (EC 6.3.5.3). Genes: purL (FRX97_09100, A0A5C6V455), purS (FRX97_04475, A0A5C6VEZ0)
  N(2)-formyl-N(1)-(5-phospho-beta-D-ribosyl)glycinamide + L-glutamine + ATP + H2O = 2-formamido-N(1)-(5-O-phospho-beta-D-ribosyl)acetamidine + L-glutamate + ADP + phosphate + H(+) [RHEA:17129]
Step 1 of 2: phosphoribosylformylglycinamidine synthase (EC 6.3.5.3); glutaminase (EC 3.5.1.2). Genes: purQ (FRX97_00825, A0A5C6VJ24)
  N(2)-formyl-N(1)-(5-phospho-beta-D-ribosyl)glycinamide + L-glutamine + ATP + H2O = 2-formamido-N(1)-(5-O-phospho-beta-D-ribosyl)acetamidine + L-glutamate + ADP + phosphate + H(+) [RHEA:17129]
  L-glutamine + H2O = L-glutamate + NH4(+) [RHEA:15889]
Step 2 of 2: phosphoribosylformylglycinamidine cyclo-ligase (EC 6.3.3.1). Genes: FRX97_03745 (A0A5C6V929)
  2-formamido-N(1)-(5-O-phospho-beta-D-ribosyl)acetamidine + ATP = 5-amino-1-(5-phospho-beta-D-ribosyl)imidazole + ADP + phosphate + H(+) [RHEA:23032]

Sub-pathway: 5-amino-1-(5-phospho-D-ribosyl)imidazole-4-carboxylate from 5-amino-1-(5-phospho-D-ribosyl)imidazole (N5-CAIR route)
Step 1 of 2: 5-(carboxyamino)imidazole ribonucleotide synthase (EC 6.3.4.18). Genes: purK (FRX97_11295, A0A5C6UV27)
  5-amino-1-(5-phospho-beta-D-ribosyl)imidazole + hydrogencarbonate + ATP = 5-carboxyamino-1-(5-phospho-D-ribosyl)imidazole + ADP + phosphate + 2 H(+) [RHEA:19317]
Step 2 of 2: 5-(carboxyamino)imidazole ribonucleotide mutase (EC 5.4.99.18). Genes: purE (FRX97_11290, A0A5C6UU17)
  5-carboxyamino-1-(5-phospho-D-ribosyl)imidazole + H(+) = 5-amino-1-(5-phospho-D-ribosyl)imidazole-4-carboxylate [RHEA:13193]

Sub-pathway: 5-amino-1-(5-phospho-D-ribosyl)imidazole-4-carboxamide from 5-amino-1-(5-phospho-D-ribosyl)imidazole-4-carboxylate
Step 1 of 2: phosphoribosylaminoimidazolesuccinocarboxamide synthase (EC 6.3.2.6). Genes: purC (FRX97_02460, A0A5C6VED1)
  5-amino-1-(5-phospho-D-ribosyl)imidazole-4-carboxylate + L-aspartate + ATP = (2S)-2-[5-amino-1-(5-phospho-beta-D-ribosyl)imidazole-4-carboxamido]succinate + ADP + phosphate + 2 H(+) [RHEA:22628]
Step 2 of 2: adenylosuccinate lyase (EC 4.3.2.2). Genes: purB (FRX97_04070, A0A5C6VAV7)
  N(6)-(1,2-dicarboxyethyl)-AMP = fumarate + AMP [RHEA:16853]
  (2S)-2-[5-amino-1-(5-phospho-beta-D-ribosyl)imidazole-4-carboxamido]succinate = 5-amino-1-(5-phospho-beta-D-ribosyl)imidazole-4-carboxamide + fumarate [RHEA:23920]
